Organism: Solanum tuberosum
Source: MapMan bin assignment (Mercator4 v7, UniTato)

Genes assigned to this bin (1):
- Soltu.DM.01G007250

MapMan bin: Cell wall organisation > cutin and suberin > biosynthesis regulation > regulatory protein *(CFL)
Identifier: 21.8.3.2
Parent bin: Cell wall organisation > cutin and suberin > biosynthesis regulation
